NAD(+) biosynthesis in Bradyrhizobium neotropicale

Class: Cofactor biosynthesis. Proteins placed by automatic annotation (unreviewed entries).

Sub-pathway: iminoaspartate from L-aspartate (dehydrogenase route)
Step 1 of 1: aspartate dehydrogenase (EC 1.4.1.21). Genes: nadX (AXW67_05995, A0A176ZE82)
  L-aspartate + NAD(+) + H2O = oxaloacetate + NH4(+) + NADH + H(+) [RHEA:11788]
  L-aspartate + NADP(+) + H2O = oxaloacetate + NH4(+) + NADPH + H(+) [RHEA:11784]

Sub-pathway: iminoaspartate from L-aspartate (oxidase route)
Step 1 of 1: L-aspartate oxidase (EC 1.4.3.16). Genes: AXW67_10970 (A0A176Z8J6)
  L-aspartate + O2 = iminosuccinate + H2O2 [RHEA:25876]

Sub-pathway: nicotinate D-ribonucleotide from nicotinate
Step 1 of 1: nicotinate phosphoribosyltransferase (EC 6.3.4.21). Genes: pncB (AXW67_11645, A0A176Z7J7)
  5-phospho-alpha-D-ribose 1-diphosphate + nicotinate + ATP + H2O = nicotinate beta-D-ribonucleotide + ADP + phosphate + diphosphate [RHEA:36163]

Sub-pathway: quinolinate from L-kynurenine
Step 2 of 3: kynureninase (EC 3.7.1.3). Genes: kynU (AXW67_04590, A0A176ZDA8)
  L-kynurenine + H2O = anthranilate + L-alanine + H(+) [RHEA:16813]
  3-hydroxy-L-kynurenine + H2O = 3-hydroxyanthranilate + L-alanine + H(+) [RHEA:25143]

Sub-pathway: quinolinate from iminoaspartate
Step 1 of 1: quinolinate synthase (EC 2.5.1.72). Genes: nadA (AXW67_10975, A0A176Z8G8)
  iminosuccinate + dihydroxyacetone phosphate = quinolinate + phosphate + 2 H2O + H(+) [RHEA:25888]

Sub-pathway: nicotinate D-ribonucleotide from quinolinate
Step 1 of 1: nicotinate-nucleotide diphosphorylase (carboxylating) (EC 2.4.2.19). Genes: AXW67_10965 (A0A176Z9A6)
  nicotinate beta-D-ribonucleotide + CO2 + diphosphate = quinolinate + 5-phospho-alpha-D-ribose 1-diphosphate + 2 H(+) [RHEA:12733]

Sub-pathway: deamido-NAD(+) from nicotinate D-ribonucleotide
Step 1 of 1: nicotinate-nucleotide adenylyltransferase (EC 2.7.7.18). Genes: nadD (AXW67_09380, A0A176Z9S2)
  nicotinate beta-D-ribonucleotide + ATP + H(+) = deamido-NAD(+) + diphosphate [RHEA:22860]

Sub-pathway: NAD(+) from deamido-NAD(+) (L-Gln route)
Step 1 of 1: NAD(+) synthase (glutamine-hydrolyzing) (EC 6.3.5.1). Genes: nadE (AXW67_20895, A0A176YYS3), nadE (AXW67_34455, A0A176ZJH9)
  deamido-NAD(+) + L-glutamine + ATP + H2O = L-glutamate + AMP + diphosphate + NAD(+) + H(+) [RHEA:24384]
